Hexose metabolism in Anaerosphaera multitolerans

Class: Carbohydrate metabolism. Proteins placed by automatic annotation (unreviewed entries).

Member: aldose 1-epimerase (EC 5.1.3.3). Genes: EF514_06860 (A0A437S640)
  alpha-D-glucose = beta-D-glucose [RHEA:10264]
